Path2Models BMID000000142164: Glycine, serine and threonine metabolism
Organism: Sphingomonas sp. MM-1
23 reactions and 27 genes.
The model assigns no subsystems; reactions are grouped by the KEGG pathway of their KEGG reaction, so a group may be only a fragment of its pathway. Arrows are two-way because the pipeline did not curate directions.

1. ATP:L-aspartate 4-phosphotransferase (MNXR861_i), EC 2.7.2.4
   ATP + L-aspartate(1-) ⇌ 4-phosphonato-L-aspartic acid(2-) + ADP  (intracellular)
   Genes: G432_17555
   KEGG R00480

2. L-Aspartate-4-semialdehyde:NADP+ oxidoreductase (phosphorylating) (MNXR832_i), EC 1.2.1.11
   H(+) + 4-phosphonato-L-aspartic acid(2-) + NADPH ⇌ L-aspartate 4-semialdehyde + NADP(+) + phosphate  (intracellular)
   Genes: G432_00910
   KEGG R02291

3. L-Homoserine:NAD+ oxidoreductase (MNXR3044_i), EC 1.1.1.3
   H(+) + NADH(2-) + L-aspartate 4-semialdehyde ⇌ L-homoserine zwitterion + NAD(+)  (intracellular)
   Genes: G432_09610
   KEGG R01773

4. ATP:L-homoserine O-phosphotransferase (MNXR3047_i), EC 2.7.1.39
   H(+) + O-phosphonato-L-homoserine(2-) + ADP ⇌ ATP + L-homoserine zwitterion  (intracellular)
   Genes: G432_01380
   KEGG R01771

5. L-homoserine:NADP+ oxidoreductase (MNXR3045_i), EC 1.1.1.3
   H(+) + L-aspartate 4-semialdehyde + NADPH ⇌ L-homoserine zwitterion + NADP(+)  (intracellular)
   Genes: G432_09610
   KEGG R01775

6. 3-Phospho-D-glycerate:NAD+ 2-oxidoreductase (MNXR4184_i), EC 1.1.1.95
   H(+) + NADH(2-) + 3-phospho-hydroxypyruvate ⇌ 3-phospho-D-glycerate + NAD(+)  (intracellular)
   Genes: G432_17680
   KEGG R01513

7. 2-Phospho-D-glycerate 2,3-phosphomutase (MNXR4195_i), EC 5.4.2.1, 5.4.2.4
   3-phospho-D-glycerate ⇌ 2-phospho-D-glycerate  (intracellular)
   Genes: G432_08745 or G432_10000
   KEGG R01518

8. dihydrolipoylprotein:NAD+ oxidoreductase (MNXR2572_i), EC 1.8.1.4
   H(+) + NADH(2-) + lipoylprotein ⇌ dihydrolipoylprotein + NAD(+)  (intracellular)
   Genes: G432_03945 or G432_08180
   KEGG R03815

9. S-aminomethyldihydrolipoylprotein:(6S)-tetrahydrofolate aminomethyltransferase (ammonia-forming) (MNXR55550_i), EC 2.1.2.10
   NH4(+) + dihydrolipoylprotein + (6R)-5,10-methylenetetrahydrofolate ⇌ (6S)-5,6,7,8-tetrahydrofolate + S(8)-aminomethyldihydrolipoylprotein  (intracellular)
   Genes: G432_01365 or G432_04090
   KEGG R04125

10. glycine:lipoylprotein oxidoreductase (decarboxylating and acceptor-aminomethylating) (MNXR55549_i), EC 1.4.4.2
   CO(2) + S(8)-aminomethyldihydrolipoylprotein ⇌ glycine + lipoylprotein  (intracellular)
   Genes: G432_01345 or G432_01350
   KEGG R03425

11. L-Allothreonine acetaldehyde-lyase (MNXR5056_i), EC 4.1.2.48, 4.1.2.49, 4.1.2.5
   glycine + acetaldehyde ⇌ L-allothreonine zwitterion  (intracellular)
   Genes: G432_15165
   KEGG R06171

12. 5,10-Methylenetetrahydrofolate:glycine hydroxymethyltransferase (MNXR2619_i), EC 2.1.2.1
   (6R)-5,10-methylenetetrahydrofolate + H2O + glycine ⇌ L-serine + (6S)-5,6,7,8-tetrahydrofolate  (intracellular)
   Genes: G432_04090 or G432_01365
   KEGG R00945

13. O-phospho-L-serine phosphohydrolase (MNXR4486_i), EC 3.1.3.2, 3.1.3.26, 3.1.3.3, 3.1.3.8
   H2O + O-phospho-L-serine ⇌ L-serine + phosphate  (intracellular)
   Genes: G432_14445
   KEGG R00582

14. L-serine ammonia-lyase (MNXR4812_i), EC 4.2.1.13, 4.3.1.15, 4.3.1.17, 4.3.1.19
   NH4(+) + pyruvate ⇌ L-serine  (intracellular)
   Genes: G432_11570 or G432_08280 or G432_16050
   KEGG R00220

15. CDP-diacylglycerol:L-serine 3-phosphatidyltransferase (MNXR58187_i), EC 2.7.8.8
   H(+) + CMP + 3-sn-phosphatidyl-L-serine ⇌ a CDP-diacylglycerol + L-serine  (intracellular)
   Genes: G432_04300
   KEGG R01800

16. L-serine hydro-lyase [adding 1-C-(indol-3-yl)glycerol 3-phosphate; L-tryptophan and glyceraldehyde-3-phosphate-forming] (MNXR5139_i), EC 4.2.1.20
   H2O + D-glyceraldehyde 3-phosphate + L-tryptophan zwitterion ⇌ L-serine + (1S,2R)-1-C-(indol-3-yl)glycerol 3-phosphate(2-)  (intracellular)
   Genes: G432_01890 or G432_01895
   KEGG R02722

17. L-Serine:glyoxylate aminotransferase (MNXR5465_i), EC 2.6.1.45
   L-serine + glyoxylate ⇌ glycine + 3-hydroxypyruvate  (intracellular)
   Genes: G432_04090
   KEGG R00588

18. L-threonine acetaldehyde-lyase (glycine-forming) (MNXR5055_i), EC 4.1.2.48, 4.1.2.5
   glycine + acetaldehyde ⇌ L-threonine zwitterion  (intracellular)
   Genes: G432_15165
   KEGG R00751

19. L-threonine ammonia-lyase (2-oxobutanoate-forming) (MNXR5058_i), EC 4.3.1.19
   NH4(+) + 2-oxobutanoate ⇌ L-threonine zwitterion  (intracellular)
   Genes: G432_08280 or G432_16050
   KEGG R00996

20. O-phospho-L-homoserine phosphate-lyase (adding water;L-threonine-forming) (MNXR5064_i), EC 4.2.3.1, 4.2.99.2
   O-phosphonato-L-homoserine(2-) + H2O ⇌ L-threonine zwitterion + phosphate  (intracellular)
   Genes: G432_13335 or G432_14295
   KEGG R01466

21. succinyl-CoA:glycine C-succinyltransferase (decarboxylating) (MNXR628_i), EC 2.3.1.37
   H(+) + glycine + succinyl-CoA(5-) ⇌ CoA + CO(2) + 5-aminolevulinate  (intracellular)
   Genes: G432_04075
   KEGG R00830

22. 3-Phosphoserine:2-oxoglutarate aminotransferase (MNXR32268_i), EC 2.6.1.52
   2-oxoglutarate + O-phospho-L-serine ⇌ 3-phospho-hydroxypyruvate + L-glutamate  (intracellular)
   Genes: G432_17685
   KEGG R04173

23. Trimethylaminoacetate:L-homosysteine S-methyltransferase (MNXR949_i), EC 2.1.1.5
   homocysteine zwitterion + betaine ⇌ N,N-dimethylglycine zwitterion + L-methionine zwitterion  (intracellular)
   Genes: G432_16555 or G432_16560
   KEGG R02821